Organism: Setaria italica. Proteins placed by automatic annotation (unreviewed entries).

Sub-pathway: alpha-D-mannose 1-phosphate from D-fructose 6-phosphate
Step 1 of 2: mannose-6-phosphate isomerase (EC 5.3.1.8). Genes: LOC101763679 (K3XHW2), LOC101752538 (K3ZIE7)
  D-mannose 6-phosphate = D-fructose 6-phosphate [RHEA:12356]
Step 2 of 2: phosphomannomutase (EC 5.4.2.8). Genes: LOC101786142 (K3Z937)
  alpha-D-mannose 1-phosphate = D-mannose 6-phosphate [RHEA:11140]

Not placed at a step:
Other members. Genes: LOC101772314 (K3XHG2), LOC101759266 (K3Y891), LOC101765546 (K4ABS0)

Pathway: GDP-alpha-D-mannose biosynthesis (nucleotide-sugar biosynthesis) in Setaria italica.
